One subsystem of EMBL GEMs Aquiflexum balticum DSM 16537, a genome-scale metabolic model of Aquiflexum balticum DSM 16537: 3 reactions and 3 genes.
The model file names no subsystems; reactions are grouped by the subsystem or pathway that their identifiers have in BiGG, VMH, KEGG or MetaCyc, so a group may be only a fragment of its pathway.

1. Acyl-CoA dehydrogenase (butanoyl-CoA), EC 1.3.99.2
   Crotonoyl-CoA + H+ + NADH → Butanoyl-CoA + NAD+  (cytosol)
   Genes: WP_084119312.1 or WP_084119660.1 or WP_084119881.1

2. Acyl-CoA dehydrogenase (hexanoyl-CoA), EC 1.3.1.44
   H+ + Trans-Hex-2-enoyl-CoA + NADH → Hexanoyl-CoA (n-C6:0CoA) + NAD+  (cytosol)
   Genes: WP_084119660.1 or WP_084119881.1

3. Fatty acid  CoA ligase  tetradecanoate
   ATP + CoA + Tetradecanoate (n-C14:0) → AMP + Diphosphate + Tetradecanoyl-CoA (n-C14:0CoA)  (cytosol)

Subsystem: Fatty Acid Degradation